stearate biosynthesis III (fungi) in Paragemmobacter aquarius
Subsystem of Gemmobacter-aquarius (paromita98/RECONSTRUCTION-OF-GENOME-SCALE-METABOLIC-MODEL), a genome-scale metabolic model of Paragemmobacter aquarius. It holds 42 reactions and 10 genes.

- H2O + Palmitoyl-CoA -> H+ + CoA + Palmitate in the cytosol. Palmitoyl-CoA hydrolase (EC 3.1.2.2), no gene assigned.
- H+ + NADH + But-2-enoyl-[acyl-carrier protein] -> NAD + Butyryl-ACP in the cytosol. Butyryl-[acyl-carrier protein]:malonyl-CoA C-acyltransferase(decarboxylating, oxoacyl- and enoyl-reducing) (EC 1.3.1.9), encoded by NZ_CP028918_1_1545898_1545125 or NZ_CP028918_1_2648561_2649319 or NZ_CP028918_1_2679812_2681389 or NZ_CP028918_1_485631_487130.
- H+ + Butyryl-ACP + Malonyl-acyl-carrierprotein- -> CO2 + 3-Oxohexanoyl-[acp] + ACP in the cytosol. butyryl-[acyl-carrier protein]:malonyl-[acyl-carrier-protein] C-acyltransferase (decarboxylating) (EC 2.3.1.179, 2.3.1.41), encoded by NZ_CP028918_1_1658668_1657700 or NZ_CP028918_1_1807571_1806372 or NZ_CP028918_1_2268821_2267562 or NZ_CP028918_1_2647274_2648494 or NZ_CP028918_1_2679812_2681389 or NZ_CP028918_1_485631_487130.
- NADP + D-3-Hydroxyhexanoyl-[acp] <-> H+ + NADPH + 3-Oxohexanoyl-[acp] in the cytosol. (3R)-3-Hydroxyhexanoyl-[acyl-carrier-protein]:NADP+ oxidoreductase (EC 1.1.1.100), encoded by NZ_CP028918_1_2271131_2270397 or NZ_CP028918_1_2679812_2681389 or NZ_CP028918_1_485631_487130.
- Acetyl-CoA + ACP <-> CoA + Acetyl-ACP in the cytosol. acetyl-CoA:[acyl-carrier-protein] S-acetyltransferase (EC 2.3.1.180), encoded by NZ_CP028918_1_1658668_1657700 or NZ_CP028918_1_2679812_2681389 or NZ_CP028918_1_485631_487130.
- H+ + Malonyl-acyl-carrierprotein- + Acetyl-ACP -> CO2 + Acetoacetyl-ACP + ACP in the cytosol. Acyl-[acyl-carrier-protein]:malonyl-[acyl-carrier-protein] C-acyltransferase (decarboxylating) (EC 2.3.1.179, 2.3.1.41), encoded by NZ_CP028918_1_1658668_1657700 or NZ_CP028918_1_1807571_1806372 or NZ_CP028918_1_2268821_2267562 or NZ_CP028918_1_2647274_2648494 or NZ_CP028918_1_2679812_2681389 or NZ_CP028918_1_485631_487130.
- NADP + (R)-3-Hydroxybutanoyl-[acyl-carrier protein] <-> H+ + NADPH + Acetoacetyl-ACP in the cytosol. (3R)-3-Hydroxybutanoyl-[acyl-carrier protein]:NADP+ oxidoreductase (EC 1.1.1.100), encoded by NZ_CP028918_1_2271131_2270397 or NZ_CP028918_1_2679812_2681389 or NZ_CP028918_1_485631_487130.
- Malonyl-CoA + ACP -> CoA + Malonyl-acyl-carrierprotein- in the cytosol. Malonyl-CoA:[acyl-carrier-protein] S-malonyltransferase (EC 2.3.1.86), encoded by NZ_CP028918_1_2679812_2681389 or NZ_CP028918_1_485631_487130.
- H+ + Octanoyl-ACP + Malonyl-acyl-carrierprotein- -> CO2 + 3-oxodecanoyl-acp + ACP in the cytosol. Octanoyl-[acyl-carrier protein]:malonyl-[acyl-carrier-protein] C-acyltransferase (decarboxylating) (EC 2.3.1.179, 2.3.1.41), encoded by NZ_CP028918_1_1658668_1657700 or NZ_CP028918_1_1807571_1806372 or NZ_CP028918_1_2268821_2267562 or NZ_CP028918_1_2647274_2648494 or NZ_CP028918_1_2679812_2681389 or NZ_CP028918_1_485631_487130.
- H+ + NADPH + 3-oxodecanoyl-acp -> NADP + (R)-3-Hydroxydecanoyl-[acyl-carrier protein] in the cytosol. (3R)-3-Hydroxydecanoyl-[acyl-carrier-protein]:NADP+ oxidoreductase (EC 1.1.1.100), encoded by NZ_CP028918_1_2271131_2270397 or NZ_CP028918_1_2679812_2681389 or NZ_CP028918_1_485631_487130.
- (R)-3-Hydroxydecanoyl-[acyl-carrier protein] <-> H2O + (2E)-Decenoyl-[acp] in the cytosol. (3R)-3-Hydroxybutanoyl-[acyl-carrier-protein] hydro-lyase (EC 4.2.1.59, 4.2.1.58, 4.2.1.60, 4.2.1.61), encoded by NZ_CP028918_1_2645518_2646021 or NZ_CP028918_1_2679812_2681389 or NZ_CP028918_1_485631_487130.
- H+ + NADH + (2E)-Decenoyl-[acp] -> NAD + Decanoyl-ACP in the cytosol. Decanoyl-[acyl-carrier protein]:malonyl-CoA C-acyltransferase(decarboxylating, oxoacyl- and enoyl-reducing) (EC 1.3.1.9), encoded by NZ_CP028918_1_1545898_1545125 or NZ_CP028918_1_2648561_2649319 or NZ_CP028918_1_2679812_2681389 or NZ_CP028918_1_485631_487130.
- H+ + Decanoyl-ACP + Malonyl-acyl-carrierprotein- -> CO2 + 3-oxododecanoyl-acp + ACP in the cytosol. Decanoyl-[acyl-carrier protein]:malonyl-[acyl-carrier-protein] C-acyltransferase (decarboxylating) (EC 2.3.1.179, 2.3.1.41), encoded by NZ_CP028918_1_1658668_1657700 or NZ_CP028918_1_1807571_1806372 or NZ_CP028918_1_2268821_2267562 or NZ_CP028918_1_2647274_2648494 or NZ_CP028918_1_2679812_2681389 or NZ_CP028918_1_485631_487130.
- NADP + D-3-Hydroxydodecanoyl-[acp] <-> H+ + NADPH + 3-oxododecanoyl-acp in the cytosol. (3R)-3-Hydroxydodecanoyl-[acyl-carrier-protein]:NADP+ oxidoreductase (EC 1.1.1.100), encoded by NZ_CP028918_1_2271131_2270397 or NZ_CP028918_1_2679812_2681389 or NZ_CP028918_1_485631_487130.
- H+ + Myristoyl-ACP + Malonyl-acyl-carrierprotein- -> CO2 + 3-oxohexadecanoyl-acp + ACP in the cytosol. Tetradecanoyl-[acyl-carrier protein]:malonyl-[acyl-carrier-protein] C-acyltransferase (decarboxylating) (EC 2.3.1.179, 2.3.1.41), encoded by NZ_CP028918_1_1658668_1657700 or NZ_CP028918_1_1807571_1806372 or NZ_CP028918_1_2268821_2267562 or NZ_CP028918_1_2647274_2648494 or NZ_CP028918_1_2679812_2681389 or NZ_CP028918_1_485631_487130.
- NADP + R-3-hydroxypalmitoyl-acyl-carrierprotein- <-> H+ + NADPH + 3-oxohexadecanoyl-acp in the cytosol. (3R)-3-Hydroxypalmitoyl-[acyl-carrier-protein]:NADP+ oxidoreductase (EC 1.1.1.100), encoded by NZ_CP028918_1_2271131_2270397 or NZ_CP028918_1_2679812_2681389 or NZ_CP028918_1_485631_487130.
- H+ + Dodecanoyl-ACP + Malonyl-acyl-carrierprotein- -> CO2 + 3-oxotetradecanoyl-acp + ACP in the cytosol. dodecanoyl-[acyl-carrier-protein]:malonyl-[acyl-carrier-protein] C-acyltransferase (decarboxylating) (EC 2.3.1.179, 2.3.1.41), encoded by NZ_CP028918_1_1658668_1657700 or NZ_CP028918_1_1807571_1806372 or NZ_CP028918_1_2268821_2267562 or NZ_CP028918_1_2647274_2648494 or NZ_CP028918_1_2679812_2681389 or NZ_CP028918_1_485631_487130.
- NADP + HMA <-> H+ + NADPH + 3-oxotetradecanoyl-acp in the cytosol. (3R)-3-Hydroxytetradecanoyl-[acyl-carrier-protein]:NADP+ oxidoreductase (EC 1.1.1.100), encoded by NZ_CP028918_1_2271131_2270397 or NZ_CP028918_1_2679812_2681389 or NZ_CP028918_1_485631_487130.
- H+ + Hexanoyl-ACP + Malonyl-acyl-carrierprotein- -> CO2 + 3-oxooctanoyl-acp + ACP in the cytosol. hexanoyl-[acyl-carrier protein]:malonyl-[acyl-carrier-protein] C-acyltransferase (decarboxylating) (EC 2.3.1.179, 2.3.1.41), encoded by NZ_CP028918_1_1658668_1657700 or NZ_CP028918_1_1807571_1806372 or NZ_CP028918_1_2268821_2267562 or NZ_CP028918_1_2647274_2648494 or NZ_CP028918_1_2679812_2681389 or NZ_CP028918_1_485631_487130.
- NADP + (R)-3-Hydroxyoctanoyl-[acyl-carrier protein] <-> H+ + NADPH + 3-oxooctanoyl-acp in the cytosol. (3R)-3-Hydroxyoctanoyl-[acyl-carrier-protein]:NADP+ oxidoreductase (EC 1.1.1.100), encoded by NZ_CP028918_1_2271131_2270397 or NZ_CP028918_1_2679812_2681389 or NZ_CP028918_1_485631_487130.
- H+ + NADH + (2E)-Dodecenoyl-[acp] -> NAD + Dodecanoyl-ACP in the cytosol. Dodecanoyl-[acyl-carrier protein]:malonyl-CoA C-acyltransferase(decarboxylating, oxoacyl- and enoyl-reducing) (EC 1.3.1.9), encoded by NZ_CP028918_1_1545898_1545125 or NZ_CP028918_1_2648561_2649319 or NZ_CP028918_1_2679812_2681389 or NZ_CP028918_1_485631_487130.
- D-3-Hydroxyhexanoyl-[acp] <-> H2O + (2E)-Hexenoyl-[acp] in the cytosol. (3R)-3-Hydroxybutanoyl-[acyl-carrier-protein] hydro-lyase (EC 4.2.1.59, 4.2.1.58, 4.2.1.60, 4.2.1.61), encoded by NZ_CP028918_1_2645518_2646021 or NZ_CP028918_1_2679812_2681389 or NZ_CP028918_1_485631_487130.
- H+ + NADH + (2E)-Hexenoyl-[acp] -> NAD + Hexanoyl-ACP in the cytosol. Hexanoyl-[acyl-carrier protein]:malonyl-CoA C-acyltransferase(decarboxylating, oxoacyl- and enoyl-reducing) (EC 1.3.1.9), encoded by NZ_CP028918_1_1545898_1545125 or NZ_CP028918_1_2648561_2649319 or NZ_CP028918_1_2679812_2681389 or NZ_CP028918_1_485631_487130.
- R-3-hydroxypalmitoyl-acyl-carrierprotein- <-> H2O + (2E)-Hexadecenoyl-[acp] in the cytosol. (3R)-3-Hydroxypalmitoyl-[acyl-carrier-protein] hydro-lyase (EC 4.2.1.59, 4.2.1.58, 4.2.1.60, 4.2.1.61), encoded by NZ_CP028918_1_2645518_2646021 or NZ_CP028918_1_2679812_2681389 or NZ_CP028918_1_485631_487130.
- H+ + NADH + (2E)-Hexadecenoyl-[acp] -> NAD + hexadecanoyl-acp in the cytosol. Hexadecanoyl-[acyl-carrier protein]:malonyl-CoA C-acyltransferase(decarboxylating, oxoacyl- and enoyl-reducing) (EC 1.3.1.9), encoded by NZ_CP028918_1_1545898_1545125 or NZ_CP028918_1_2648561_2649319 or NZ_CP028918_1_2679812_2681389 or NZ_CP028918_1_485631_487130.
- (R)-3-Hydroxyoctanoyl-[acyl-carrier protein] -> H2O + (2E)-Octenoyl-[acp] in the cytosol. (3R)-3-Hydroxybutanoyl-[acyl-carrier-protein] hydro-lyase (EC 4.2.1.59, 4.2.1.58, 4.2.1.60, 4.2.1.61), encoded by NZ_CP028918_1_2645518_2646021 or NZ_CP028918_1_2679812_2681389 or NZ_CP028918_1_485631_487130.
- H+ + NADH + (2E)-Octenoyl-[acp] -> NAD + Octanoyl-ACP in the cytosol. Octanoyl-[acyl-carrier protein]:malonyl-CoA C-acyltransferase(decarboxylating, oxoacyl- and enoyl-reducing) (EC 1.3.1.9), encoded by NZ_CP028918_1_1545898_1545125 or NZ_CP028918_1_2648561_2649319 or NZ_CP028918_1_2679812_2681389 or NZ_CP028918_1_485631_487130.
- HMA <-> H2O + (2E)-Tetradecenoyl-[acp] in the cytosol. (3R)-3-Hydroxypalmitoyl-[acyl-carrier-protein] hydro-lyase (EC 4.2.1.59, 4.2.1.58, 4.2.1.60, 4.2.1.61), encoded by NZ_CP028918_1_2645518_2646021 or NZ_CP028918_1_2679812_2681389 or NZ_CP028918_1_485631_487130.
- H+ + NADH + (2E)-Tetradecenoyl-[acp] -> NAD + Myristoyl-ACP in the cytosol. Tetradecanoyl-[acyl-carrier protein]:malonyl-CoA C-acyltransferase(decarboxylating, oxoacyl- and enoyl-reducing) (EC 1.3.1.9), encoded by NZ_CP028918_1_1545898_1545125 or NZ_CP028918_1_2648561_2649319 or NZ_CP028918_1_2679812_2681389 or NZ_CP028918_1_485631_487130.
- H2O + Decanoyl-CoA -> H+ + CoA + Decanoate in the cytosol. decanoyl-CoA hydrolase (EC 3.1.2.2), no gene assigned.
- H2O + Lauroyl-CoA -> H+ + CoA + ddca in the cytosol. lauroyl-CoA hydrolase (EC 3.1.2.2), no gene assigned.
- H2O + Myristoyl-CoA -> H+ + CoA + Myristic acid in the cytosol. myristoyl-CoA hydrolase (EC 3.1.2.2), no gene assigned.
- H2O + strcoa -> H+ + CoA + ocdca in the cytosol. Stearoyl-CoA hydrolase (EC 3.1.2.2), no gene assigned.
- H2O + Icosanoyl-CoA -> 2 H+ + CoA + Arachidic acid in the cytosol. Icosanoyl-CoA hydrolase (EC 3.1.2.2), no gene assigned.
- H2O + Oleoyl-CoA -> H+ + CoA + Oleate in the cytosol. Oleoyl-CoA hydrolase (EC 3.1.2.2), no gene assigned.
- H2O + Linoleoyl-CoA -> 2 H+ + CoA + Linoleate in the cytosol. Linoleoyl-CoA hydrolase (EC 3.1.2.2), no gene assigned.
- H2O + alpha-Linolenoyl-CoA -> 2 H+ + CoA + Linolenate in the cytosol. rxn11713 (EC 3.1.2.2), no gene assigned.
- H2O + (5Z,8Z,11Z,14Z,17Z)-Icosapentaenoyl-CoA -> 2 H+ + CoA + Eicosapentaenoic acid in the cytosol. rxn11714 (EC 3.1.2.2), no gene assigned.
- H2O + (4Z,7Z,10Z,13Z,16Z,19Z)-Docosahexaenoyl-CoA -> 2 H+ + CoA + Docosahexaenoic acid in the cytosol. rxn11715 (EC 3.1.2.2), no gene assigned.
- H2O + gamma-Linolenoyl-CoA -> 2 H+ + CoA + Gamolenic acid in the cytosol. rxn11716 (EC 3.1.2.2), no gene assigned.
- H2O + 8,11,14-Icosatrienoyl-CoA -> 2 H+ + CoA + 8,11,14-Icosatrienoate in the cytosol. rxn11717 (EC 3.1.2.2), no gene assigned.
- H2O + Arachidonyl-CoA -> 2 H+ + CoA + Arachidonate in the cytosol. rxn11718 (EC 3.1.2.2), no gene assigned.